Organism: Diaminobutyricimonas aerilata. Proteins placed by automatic annotation (unreviewed entries).

Sub-pathway: CDP-diacylglycerol from sn-glycerol 3-phosphate
Step 3 of 3: phosphatidate cytidylyltransferase (EC 2.7.7.41). Genes: CLV46_1342 (A0A2M9CIS6)
  a 1,2-diacyl-sn-glycero-3-phosphate + CTP + H(+) = a CDP-1,2-diacyl-sn-glycerol + diphosphate [RHEA:16229]

Pathway: CDP-diacylglycerol biosynthesis (phospholipid metabolism) in Diaminobutyricimonas aerilata.
